L-lysine biosynthesis via DAP pathway in Algicella marina

Class: Amino-acid biosynthesis. Proteins placed by automatic annotation (unreviewed entries).

Sub-pathway: (S)-tetrahydrodipicolinate from L-aspartate
Step 1 of 4: aspartate kinase (EC 2.7.2.4). Genes: GO499_10935 (A0A6P1T527)
  L-aspartate + ATP = 4-phospho-L-aspartate + ADP [RHEA:23776]
Step 2 of 4: aspartate-semialdehyde dehydrogenase (EC 1.2.1.11). Genes: asd (GO499_17170, A0A6P1T4W3)
  L-aspartate 4-semialdehyde + phosphate + NADP(+) = 4-phospho-L-aspartate + NADPH + H(+) [RHEA:24284]
Step 3 of 4: 4-hydroxy-tetrahydrodipicolinate synthase (EC 4.3.3.7). Genes: dapA (GO499_13065, A0A6P1T3J0)
  L-aspartate 4-semialdehyde + pyruvate = (2S,4S)-4-hydroxy-2,3,4,5-tetrahydrodipicolinate + H2O + H(+) [RHEA:34171]
Step 4 of 4: 4-hydroxy-tetrahydrodipicolinate reductase (EC 1.17.1.8). Genes: dapB (GO499_00285, A0A6P1SSS3)
  (S)-2,3,4,5-tetrahydrodipicolinate + NADP(+) + H2O = (2S,4S)-4-hydroxy-2,3,4,5-tetrahydrodipicolinate + NADPH + H(+) [RHEA:35331]
  (S)-2,3,4,5-tetrahydrodipicolinate + NAD(+) + H2O = (2S,4S)-4-hydroxy-2,3,4,5-tetrahydrodipicolinate + NADH + H(+) [RHEA:35323]

Sub-pathway: LL-2,6-diaminopimelate from (S)-tetrahydrodipicolinate (succinylase route)
Step 1 of 3: 2,3,4,5-tetrahydropyridine-2,6-dicarboxylate N-succinyltransferase (EC 2.3.1.117). Genes: dapD (GO499_12905, A0A6P1T1Z7)
  (S)-2,3,4,5-tetrahydrodipicolinate + succinyl-CoA + H2O = (S)-2-succinylamino-6-oxoheptanedioate + CoA [RHEA:17325]
Step 3 of 3: succinyl-diaminopimelate desuccinylase (EC 3.5.1.18). Genes: dapE (GO499_13265, A0A6P1SZF7), GO499_14895 (A0A6P1T721)
  N-succinyl-(2S,6S)-2,6-diaminopimelate + H2O = (2S,6S)-2,6-diaminopimelate + succinate [RHEA:22608]

Sub-pathway: DL-2,6-diaminopimelate from LL-2,6-diaminopimelate
Step 1 of 1: diaminopimelate epimerase (EC 5.1.1.7). Genes: dapF (GO499_16510, A0A6P1T713)
  (2S,6S)-2,6-diaminopimelate = meso-2,6-diaminopimelate [RHEA:15393]

Sub-pathway: L-lysine from DL-2,6-diaminopimelate
Step 1 of 1: diaminopimelate decarboxylase (EC 4.1.1.20). Genes: lysA (GO499_18650, A0A6P1T5M2)
  meso-2,6-diaminopimelate + H(+) = L-lysine + CO2 [RHEA:15101]
